Regulon: Aqcoe2G393900 targets
Species: Aquilegia coerulea
Database: PlantRegMap
Method: promoter scan with the factor's binding motif, no further support

Genes with the motif in their promoter (1036):
Aqcoe0008s0004 Aqcoe0008s0005 Aqcoe0012s0001 Aqcoe0041s0003 Aqcoe0041s0004 Aqcoe0046s0002 Aqcoe0088s0001 Aqcoe0127s0003 Aqcoe0370s0001 Aqcoe0678s0001 Aqcoe1G000300 Aqcoe1G002900 Aqcoe1G006500 Aqcoe1G008900 Aqcoe1G009800 Aqcoe1G010400 Aqcoe1G010800 Aqcoe1G011900 Aqcoe1G012100 Aqcoe1G012700 Aqcoe1G014000 Aqcoe1G014800 Aqcoe1G024600 Aqcoe1G025000 Aqcoe1G030300
Aqcoe1G032000 Aqcoe1G039600 Aqcoe1G039700 Aqcoe1G040200 Aqcoe1G040400 Aqcoe1G045500 Aqcoe1G047500 Aqcoe1G047600 Aqcoe1G050300 Aqcoe1G051600 Aqcoe1G051700 Aqcoe1G052000 Aqcoe1G056700 Aqcoe1G059800 Aqcoe1G060100 Aqcoe1G062100 Aqcoe1G064400 Aqcoe1G065800 Aqcoe1G066100 Aqcoe1G066200 Aqcoe1G066400 Aqcoe1G066500 Aqcoe1G068000 Aqcoe1G070500 Aqcoe1G070600
Aqcoe1G070900 Aqcoe1G071000 Aqcoe1G079500 Aqcoe1G079700 Aqcoe1G080400 Aqcoe1G081200 Aqcoe1G082600 Aqcoe1G091900 Aqcoe1G095600 Aqcoe1G095800 Aqcoe1G099700 Aqcoe1G099800 Aqcoe1G100600 Aqcoe1G102900 Aqcoe1G103800 Aqcoe1G103900 Aqcoe1G104000 Aqcoe1G104100 Aqcoe1G104600 Aqcoe1G107100 Aqcoe1G109900 Aqcoe1G114100 Aqcoe1G116200 Aqcoe1G116600 Aqcoe1G116700
Aqcoe1G116800 Aqcoe1G118400 Aqcoe1G123100 Aqcoe1G125900 Aqcoe1G127700 Aqcoe1G128500 Aqcoe1G140100 Aqcoe1G141300 Aqcoe1G141400 Aqcoe1G141900 Aqcoe1G145300 Aqcoe1G147100 Aqcoe1G147200 Aqcoe1G151200 Aqcoe1G154900 Aqcoe1G156200 Aqcoe1G156600 Aqcoe1G160000 Aqcoe1G162900 Aqcoe1G163000 Aqcoe1G168400 Aqcoe1G172000 Aqcoe1G172400 Aqcoe1G174100 Aqcoe1G176500
Aqcoe1G177700 Aqcoe1G177800 Aqcoe1G178200 Aqcoe1G180800 Aqcoe1G188100 Aqcoe1G188900 Aqcoe1G194200 Aqcoe1G194800 Aqcoe1G196800 Aqcoe1G204700 Aqcoe1G205600 Aqcoe1G206300 Aqcoe1G211000 Aqcoe1G214600 Aqcoe1G218300 Aqcoe1G228600 Aqcoe1G234600 Aqcoe1G234800 Aqcoe1G236000 Aqcoe1G241400 Aqcoe1G244000 Aqcoe1G244400 Aqcoe1G245400 Aqcoe1G258200 Aqcoe1G258500
Aqcoe1G259400 Aqcoe1G263700 Aqcoe1G268000 Aqcoe1G268100 Aqcoe1G271900 Aqcoe1G283500 Aqcoe1G285700 Aqcoe1G288600 Aqcoe1G293600 Aqcoe1G295800 Aqcoe1G298900 Aqcoe1G303200 Aqcoe1G303300 Aqcoe1G303400 Aqcoe1G306200 Aqcoe1G306400 Aqcoe1G315300 Aqcoe1G315400 Aqcoe1G321100 Aqcoe1G321200 Aqcoe1G321300 Aqcoe1G322500 Aqcoe1G331000 Aqcoe1G338400 Aqcoe1G342200
Aqcoe1G345900 Aqcoe1G351100 Aqcoe1G351800 Aqcoe1G366700 Aqcoe1G367600 Aqcoe1G369900 Aqcoe1G371600 Aqcoe1G372900 Aqcoe1G373500 Aqcoe1G378900 Aqcoe1G379000 Aqcoe1G383900 Aqcoe1G389400 Aqcoe1G390800 Aqcoe1G390900 Aqcoe1G392800 Aqcoe1G394200 Aqcoe1G396200 Aqcoe1G399000 Aqcoe1G408200 Aqcoe1G409000 Aqcoe1G409200 Aqcoe1G411300 Aqcoe1G419100 Aqcoe1G419200
Aqcoe1G431500 Aqcoe1G432400 Aqcoe1G432500 Aqcoe1G432700 Aqcoe1G432900 Aqcoe1G447300 Aqcoe1G447900 Aqcoe1G448000 Aqcoe1G448900 Aqcoe1G450000 Aqcoe1G450800 Aqcoe1G451000 Aqcoe1G452600 Aqcoe1G454500 Aqcoe1G454800 Aqcoe1G457000 Aqcoe1G461200 Aqcoe1G461900 Aqcoe1G470600 Aqcoe1G471400 Aqcoe1G471500 Aqcoe1G475500 Aqcoe1G481200 Aqcoe1G483000 Aqcoe1G488200
Aqcoe1G489500 Aqcoe1G489600 Aqcoe1G493500 Aqcoe1G496300 Aqcoe1G496500 Aqcoe1G496600 Aqcoe1G497300 Aqcoe1G499200 Aqcoe1G500800 Aqcoe1G501400 Aqcoe1G501800 Aqcoe1G501900 Aqcoe1G502200 Aqcoe1G503800 Aqcoe2G011600 Aqcoe2G011700 Aqcoe2G015700 Aqcoe2G017500 Aqcoe2G017600 Aqcoe2G019400 Aqcoe2G020600 Aqcoe2G020700 Aqcoe2G026100 Aqcoe2G029400 Aqcoe2G029500
Aqcoe2G033500 Aqcoe2G039500 Aqcoe2G043100 Aqcoe2G043800 Aqcoe2G046500 Aqcoe2G047500 Aqcoe2G047700 Aqcoe2G048100 Aqcoe2G050000 Aqcoe2G053100 Aqcoe2G055600 Aqcoe2G060100 Aqcoe2G062100 Aqcoe2G062200 Aqcoe2G070000 Aqcoe2G073800 Aqcoe2G074200 Aqcoe2G075400 Aqcoe2G077000 Aqcoe2G081000 Aqcoe2G088400 Aqcoe2G095400 Aqcoe2G097200 Aqcoe2G101700 Aqcoe2G105500
Aqcoe2G106200 Aqcoe2G107600 Aqcoe2G108600 Aqcoe2G108800 Aqcoe2G111700 Aqcoe2G115100 Aqcoe2G123500 Aqcoe2G124700 Aqcoe2G128800 Aqcoe2G132800 Aqcoe2G137000 Aqcoe2G140700 Aqcoe2G144000 Aqcoe2G146300 Aqcoe2G148800 Aqcoe2G149500 Aqcoe2G149600 Aqcoe2G149900 Aqcoe2G155700 Aqcoe2G164800 Aqcoe2G169100 Aqcoe2G174600 Aqcoe2G179800 Aqcoe2G191600 Aqcoe2G192900
Aqcoe2G203200 Aqcoe2G205700 Aqcoe2G207800 Aqcoe2G207900 Aqcoe2G218600 Aqcoe2G218800 Aqcoe2G220000 Aqcoe2G221200 Aqcoe2G223800 Aqcoe2G227300 Aqcoe2G233600 Aqcoe2G256600 Aqcoe2G257100 Aqcoe2G260600 Aqcoe2G263100 Aqcoe2G263700 Aqcoe2G270800 Aqcoe2G273900 Aqcoe2G274600 Aqcoe2G276300 Aqcoe2G276600 Aqcoe2G282200 Aqcoe2G292000 Aqcoe2G292100 Aqcoe2G292500
Aqcoe2G292700 Aqcoe2G293100 Aqcoe2G293300 Aqcoe2G297400 Aqcoe2G297500 Aqcoe2G309400 Aqcoe2G310100 Aqcoe2G310400 Aqcoe2G311000 Aqcoe2G312600 Aqcoe2G319900 Aqcoe2G320900 Aqcoe2G322600 Aqcoe2G323800 Aqcoe2G323900 Aqcoe2G326500 Aqcoe2G327500 Aqcoe2G329500 Aqcoe2G329700 Aqcoe2G332300 Aqcoe2G333500 Aqcoe2G335600 Aqcoe2G337900 Aqcoe2G340200 Aqcoe2G342500
Aqcoe2G346800 Aqcoe2G351000 Aqcoe2G351200 Aqcoe2G351400 Aqcoe2G352800 Aqcoe2G360200 Aqcoe2G365700 Aqcoe2G365900 Aqcoe2G366800 Aqcoe2G372400 Aqcoe2G377200 Aqcoe2G378000 Aqcoe2G379100 Aqcoe2G383700 Aqcoe2G385100 Aqcoe2G385500 Aqcoe2G385900 Aqcoe2G388200 Aqcoe2G389800 Aqcoe2G393600 Aqcoe2G398400 Aqcoe2G400600 Aqcoe2G404200 Aqcoe2G408000 Aqcoe2G408600
Aqcoe2G408700 Aqcoe2G416800 Aqcoe2G423500 Aqcoe2G424100 Aqcoe2G426200 Aqcoe2G427600 Aqcoe2G429200 Aqcoe2G432500 Aqcoe2G432800 Aqcoe2G436000 Aqcoe2G436500 Aqcoe2G438100 Aqcoe3G002800 Aqcoe3G003500 Aqcoe3G009300 Aqcoe3G015500 Aqcoe3G017900 Aqcoe3G026500 Aqcoe3G034000 Aqcoe3G034900 Aqcoe3G035600 Aqcoe3G038700 Aqcoe3G039200 Aqcoe3G044200 Aqcoe3G044400
Aqcoe3G050300 Aqcoe3G056900 Aqcoe3G065400 Aqcoe3G068000 Aqcoe3G070700 Aqcoe3G071300 Aqcoe3G074000 Aqcoe3G074700 Aqcoe3G075600 Aqcoe3G078200 Aqcoe3G080200 Aqcoe3G080300 Aqcoe3G085000 Aqcoe3G087600 Aqcoe3G095000 Aqcoe3G098000 Aqcoe3G099900 Aqcoe3G100300 Aqcoe3G103300 Aqcoe3G106400 Aqcoe3G106700 Aqcoe3G116600 Aqcoe3G121100 Aqcoe3G122200 Aqcoe3G133700
Aqcoe3G138200 Aqcoe3G145500 Aqcoe3G154900 Aqcoe3G158700 Aqcoe3G163100 Aqcoe3G163200 Aqcoe3G163900 Aqcoe3G164200 Aqcoe3G164500 Aqcoe3G170500 Aqcoe3G174000 Aqcoe3G177200 Aqcoe3G181000 Aqcoe3G181600 Aqcoe3G184800 Aqcoe3G188900 Aqcoe3G189200 Aqcoe3G191800 Aqcoe3G193200 Aqcoe3G196000 Aqcoe3G196200 Aqcoe3G197400 Aqcoe3G207000 Aqcoe3G212600 Aqcoe3G216800
Aqcoe3G218400 Aqcoe3G219500 Aqcoe3G219600 Aqcoe3G220900 Aqcoe3G241900 Aqcoe3G244200 Aqcoe3G247600 Aqcoe3G256100 Aqcoe3G256200 Aqcoe3G259600 Aqcoe3G259800 Aqcoe3G262000 Aqcoe3G262200 Aqcoe3G262600 Aqcoe3G267500 Aqcoe3G269000 Aqcoe3G269700 Aqcoe3G270800 Aqcoe3G271200 Aqcoe3G275000 Aqcoe3G276800 Aqcoe3G279800 Aqcoe3G283400 Aqcoe3G288600 Aqcoe3G289200
Aqcoe3G289900 Aqcoe3G292300 Aqcoe3G300500 Aqcoe3G303700 Aqcoe3G305400 Aqcoe3G308300 Aqcoe3G314100 Aqcoe3G314200 Aqcoe3G314800 Aqcoe3G314900 Aqcoe3G321800 Aqcoe3G323800 Aqcoe3G324000 Aqcoe3G324100 Aqcoe3G325900 Aqcoe3G329900 Aqcoe3G333400 Aqcoe3G336100 Aqcoe3G336600 Aqcoe3G341200 Aqcoe3G341300 Aqcoe3G346900 Aqcoe3G347600 Aqcoe3G350000 Aqcoe3G352300
Aqcoe3G361000 Aqcoe3G364800 Aqcoe3G370600 Aqcoe3G371800 Aqcoe3G377000 Aqcoe3G378300 Aqcoe3G378700 Aqcoe3G384800 Aqcoe3G384900 Aqcoe3G387500 Aqcoe3G387600 Aqcoe3G391200 Aqcoe3G392000 Aqcoe3G392200 Aqcoe3G392400 Aqcoe3G392600 Aqcoe3G393900 Aqcoe3G395500 Aqcoe3G396500 Aqcoe3G398100 Aqcoe3G401500 Aqcoe3G401600 Aqcoe3G403400 Aqcoe3G407400 Aqcoe3G411300
Aqcoe3G415500 Aqcoe3G416000 Aqcoe3G416400 Aqcoe3G422700 Aqcoe3G428100 Aqcoe3G430300 Aqcoe3G431000 Aqcoe3G442000 Aqcoe4G000100 Aqcoe4G000500 Aqcoe4G010500 Aqcoe4G031300 Aqcoe4G031900 Aqcoe4G040400 Aqcoe4G053900 Aqcoe4G063400 Aqcoe4G064900 Aqcoe4G067300 Aqcoe4G071900 Aqcoe4G090500 Aqcoe4G095500 Aqcoe4G095900 Aqcoe4G102500 Aqcoe4G105600 Aqcoe4G108500
Aqcoe4G108600 Aqcoe4G125400 Aqcoe4G126000 Aqcoe4G128000 Aqcoe4G138400 Aqcoe4G138500 Aqcoe4G143500 Aqcoe4G144000 Aqcoe4G146200 Aqcoe4G154200 Aqcoe4G160300 Aqcoe4G164800 Aqcoe4G165400 Aqcoe4G165600 Aqcoe4G165700 Aqcoe4G167200 Aqcoe4G168000 Aqcoe4G177100 Aqcoe4G182200 Aqcoe4G184100 Aqcoe4G184400 Aqcoe4G185900 Aqcoe4G187200 Aqcoe4G190400 Aqcoe4G196500
Aqcoe4G201500 Aqcoe4G208700 Aqcoe4G211100 Aqcoe4G211800 Aqcoe4G214500 Aqcoe4G217700 Aqcoe4G223600 Aqcoe4G237800 Aqcoe4G242100 Aqcoe4G245200 Aqcoe4G252600 Aqcoe4G263300 Aqcoe4G270900 Aqcoe4G281100 Aqcoe4G282300 Aqcoe4G282700 Aqcoe4G282900 Aqcoe4G284500 Aqcoe4G285400 Aqcoe4G290900 Aqcoe4G297900 Aqcoe4G302100 Aqcoe4G302600 Aqcoe4G306000 Aqcoe4G310800
Aqcoe4G311600 Aqcoe4G312400 Aqcoe4G314400 Aqcoe5G003700 Aqcoe5G003800 Aqcoe5G005600 Aqcoe5G007800 Aqcoe5G009600 Aqcoe5G009800 Aqcoe5G010700 Aqcoe5G011800 Aqcoe5G012300 Aqcoe5G012400 Aqcoe5G021300 Aqcoe5G026000 Aqcoe5G026100 Aqcoe5G027400 Aqcoe5G028100 Aqcoe5G036800 Aqcoe5G040500 Aqcoe5G040600 Aqcoe5G042000 Aqcoe5G042700 Aqcoe5G046000 Aqcoe5G048700
Aqcoe5G049400 Aqcoe5G050600 Aqcoe5G050700 Aqcoe5G051500 Aqcoe5G054300 Aqcoe5G055900 Aqcoe5G056500 Aqcoe5G057600 Aqcoe5G062200 Aqcoe5G063100 Aqcoe5G065900 Aqcoe5G074000 Aqcoe5G076300 Aqcoe5G076700 Aqcoe5G085100 Aqcoe5G091300 Aqcoe5G093900 Aqcoe5G099200 Aqcoe5G099700 Aqcoe5G100600 Aqcoe5G103500 Aqcoe5G105300 Aqcoe5G106600 Aqcoe5G109900 Aqcoe5G113500
Aqcoe5G117800 Aqcoe5G121400 Aqcoe5G124700 Aqcoe5G126200 Aqcoe5G127100 Aqcoe5G128600 Aqcoe5G133500 Aqcoe5G133600 Aqcoe5G135600 Aqcoe5G141800 Aqcoe5G143700 Aqcoe5G144200 Aqcoe5G146700 Aqcoe5G147800 Aqcoe5G155700 Aqcoe5G160400 Aqcoe5G161000 Aqcoe5G164300 Aqcoe5G164800 Aqcoe5G165600 Aqcoe5G166400 Aqcoe5G169100 Aqcoe5G170600 Aqcoe5G175000 Aqcoe5G180800
Aqcoe5G181100 Aqcoe5G182200 Aqcoe5G182600 Aqcoe5G186200 Aqcoe5G186400 Aqcoe5G186500 Aqcoe5G188900 Aqcoe5G191200 Aqcoe5G191500 Aqcoe5G192900 Aqcoe5G194700 Aqcoe5G197200 Aqcoe5G199400 Aqcoe5G200200 Aqcoe5G202200 Aqcoe5G204300 Aqcoe5G205400 Aqcoe5G209100 Aqcoe5G213300 Aqcoe5G214200 Aqcoe5G226600 Aqcoe5G235600 Aqcoe5G238200 Aqcoe5G242700 Aqcoe5G246500
Aqcoe5G250200 Aqcoe5G254800 Aqcoe5G258800 Aqcoe5G261800 Aqcoe5G262200 Aqcoe5G264800 Aqcoe5G267900 Aqcoe5G268000 Aqcoe5G270800 Aqcoe5G273100 Aqcoe5G273200 Aqcoe5G274900 Aqcoe5G275000 Aqcoe5G276400 Aqcoe5G277100 Aqcoe5G279500 Aqcoe5G281500 Aqcoe5G285400 Aqcoe5G293000 Aqcoe5G301000 Aqcoe5G302500 Aqcoe5G303500 Aqcoe5G304700 Aqcoe5G320600 Aqcoe5G331200
Aqcoe5G333900 Aqcoe5G336100 Aqcoe5G339100 Aqcoe5G343800 Aqcoe5G344700 Aqcoe5G345400 Aqcoe5G348900 Aqcoe5G349600 Aqcoe5G350000 Aqcoe5G356100 Aqcoe5G357100 Aqcoe5G358700 Aqcoe5G359100 Aqcoe5G359200 Aqcoe5G359600 Aqcoe5G362500 Aqcoe5G363700 Aqcoe5G364300 Aqcoe5G366600 Aqcoe5G369800 Aqcoe5G369900 Aqcoe5G372100 Aqcoe5G374100 Aqcoe5G374200 Aqcoe5G378500
Aqcoe5G382700 Aqcoe5G384700 Aqcoe5G392700 Aqcoe5G398900 Aqcoe5G399900 Aqcoe5G400000 Aqcoe5G401800 Aqcoe5G402500 Aqcoe5G403700 Aqcoe5G407200 Aqcoe5G412300 Aqcoe5G414700 Aqcoe5G418300 Aqcoe5G418400 Aqcoe5G418500 Aqcoe5G423900 Aqcoe5G425000 Aqcoe5G425500 Aqcoe5G427400 Aqcoe5G434700 Aqcoe5G439000 Aqcoe5G443900 Aqcoe5G444500 Aqcoe5G445300 Aqcoe5G445600
Aqcoe5G449300 Aqcoe5G450800 Aqcoe5G450900 Aqcoe5G451400 Aqcoe5G455100 Aqcoe5G455500 Aqcoe5G456600 Aqcoe5G456700 Aqcoe5G462000 Aqcoe5G462300 Aqcoe5G465800 Aqcoe5G467700 Aqcoe5G473700 Aqcoe6G001500 Aqcoe6G001600 Aqcoe6G001900 Aqcoe6G003500 Aqcoe6G003600 Aqcoe6G009300 Aqcoe6G012100 Aqcoe6G012800 Aqcoe6G015300 Aqcoe6G015400 Aqcoe6G017300 Aqcoe6G018600
Aqcoe6G019200 Aqcoe6G023900 Aqcoe6G026500 Aqcoe6G028100 Aqcoe6G029100 Aqcoe6G030400 Aqcoe6G035200 Aqcoe6G035300 Aqcoe6G036800 Aqcoe6G036900 Aqcoe6G039000 Aqcoe6G040300 Aqcoe6G040500 Aqcoe6G040600 Aqcoe6G047400 Aqcoe6G054600 Aqcoe6G055200 Aqcoe6G056800 Aqcoe6G062400 Aqcoe6G063400 Aqcoe6G066100 Aqcoe6G066200 Aqcoe6G066500 Aqcoe6G066600 Aqcoe6G067300
Aqcoe6G067500 Aqcoe6G069600 Aqcoe6G071000 Aqcoe6G080500 Aqcoe6G081900 Aqcoe6G086400 Aqcoe6G086800 Aqcoe6G090900 Aqcoe6G096200 Aqcoe6G096500 Aqcoe6G096600 Aqcoe6G097300 Aqcoe6G102100 Aqcoe6G103800 Aqcoe6G111700 Aqcoe6G113700 Aqcoe6G114500 Aqcoe6G115300 Aqcoe6G115500 Aqcoe6G117300 Aqcoe6G118100 Aqcoe6G120000 Aqcoe6G120100 Aqcoe6G122000 Aqcoe6G129300
Aqcoe6G129400 Aqcoe6G144600 Aqcoe6G151200 Aqcoe6G156200 Aqcoe6G156600 Aqcoe6G161600 Aqcoe6G167800 Aqcoe6G168700 Aqcoe6G169700 Aqcoe6G170900 Aqcoe6G171500 Aqcoe6G174400 Aqcoe6G177800 Aqcoe6G180500 Aqcoe6G190400 Aqcoe6G190700 Aqcoe6G197900 Aqcoe6G209600 Aqcoe6G210400 Aqcoe6G222700 Aqcoe6G224700 Aqcoe6G226600 Aqcoe6G232500 Aqcoe6G243200 Aqcoe6G247000
Aqcoe6G254600 Aqcoe6G257300 Aqcoe6G258300 Aqcoe6G261100 Aqcoe6G261600 Aqcoe6G263200 Aqcoe6G272000 Aqcoe6G272200 Aqcoe6G273300 Aqcoe6G274400 Aqcoe6G275800 Aqcoe6G277100 Aqcoe6G281000 Aqcoe6G281500 Aqcoe6G281800 Aqcoe6G283500 Aqcoe6G287100 Aqcoe6G287200 Aqcoe6G297400 Aqcoe6G304000 Aqcoe6G316100 Aqcoe6G317300 Aqcoe6G323000 Aqcoe6G323100 Aqcoe6G326100
Aqcoe6G326200 Aqcoe7G002900 Aqcoe7G003400 Aqcoe7G003500 Aqcoe7G005300 Aqcoe7G011100 Aqcoe7G012200 Aqcoe7G012300 Aqcoe7G020000 Aqcoe7G020300 Aqcoe7G021100 Aqcoe7G021800 Aqcoe7G026600 Aqcoe7G029900 Aqcoe7G030900 Aqcoe7G036300 Aqcoe7G036700 Aqcoe7G037000 Aqcoe7G037300 Aqcoe7G040200 Aqcoe7G040500 Aqcoe7G042300 Aqcoe7G043700 Aqcoe7G044700 Aqcoe7G047300
Aqcoe7G047500 Aqcoe7G053500 Aqcoe7G056100 Aqcoe7G062900 Aqcoe7G065700 Aqcoe7G069100 Aqcoe7G069200 Aqcoe7G071500 Aqcoe7G071900 Aqcoe7G072000 Aqcoe7G072300 Aqcoe7G073100 Aqcoe7G075600 Aqcoe7G077700 Aqcoe7G080700 Aqcoe7G081300 Aqcoe7G082100 Aqcoe7G082600 Aqcoe7G087700 Aqcoe7G088400 Aqcoe7G089000 Aqcoe7G090400 Aqcoe7G096600 Aqcoe7G096700 Aqcoe7G100600
Aqcoe7G102900 Aqcoe7G103000 Aqcoe7G103300 Aqcoe7G105100 Aqcoe7G107700 Aqcoe7G108000 Aqcoe7G108100 Aqcoe7G109300 Aqcoe7G109400 Aqcoe7G109500 Aqcoe7G111300 Aqcoe7G114600 Aqcoe7G115500 Aqcoe7G120000 Aqcoe7G125700 Aqcoe7G126900 Aqcoe7G131600 Aqcoe7G135700 Aqcoe7G135800 Aqcoe7G139500 Aqcoe7G141600 Aqcoe7G143600 Aqcoe7G143700 Aqcoe7G145400 Aqcoe7G149300
Aqcoe7G150700 Aqcoe7G151200 Aqcoe7G152500 Aqcoe7G154000 Aqcoe7G156100 Aqcoe7G156500 Aqcoe7G158300 Aqcoe7G159700 Aqcoe7G166700 Aqcoe7G177400 Aqcoe7G178500 Aqcoe7G179700 Aqcoe7G194800 Aqcoe7G198400 Aqcoe7G200800 Aqcoe7G204800 Aqcoe7G207000 Aqcoe7G211500 Aqcoe7G211600 Aqcoe7G212900 Aqcoe7G222200 Aqcoe7G226100 Aqcoe7G227400 Aqcoe7G233000 Aqcoe7G233700
Aqcoe7G245100 Aqcoe7G245200 Aqcoe7G254800 Aqcoe7G257500 Aqcoe7G259300 Aqcoe7G260200 Aqcoe7G262300 Aqcoe7G264300 Aqcoe7G265700 Aqcoe7G266300 Aqcoe7G268900 Aqcoe7G275500 Aqcoe7G276500 Aqcoe7G276800 Aqcoe7G288900 Aqcoe7G295600 Aqcoe7G295700 Aqcoe7G297500 Aqcoe7G303600 Aqcoe7G308600 Aqcoe7G310100 Aqcoe7G313600 Aqcoe7G321800 Aqcoe7G321900 Aqcoe7G324400
Aqcoe7G327000 Aqcoe7G327100 Aqcoe7G329000 Aqcoe7G332100 Aqcoe7G333000 Aqcoe7G338500 Aqcoe7G348200 Aqcoe7G350600 Aqcoe7G351600 Aqcoe7G352200 Aqcoe7G354000 Aqcoe7G357900 Aqcoe7G377200 Aqcoe7G377500 Aqcoe7G378200 Aqcoe7G385300 Aqcoe7G392500 Aqcoe7G395700 Aqcoe7G397800 Aqcoe7G401600 Aqcoe7G405300 Aqcoe7G410700 Aqcoe7G410800 Aqcoe7G411300 Aqcoe7G414200
Aqcoe7G421500 Aqcoe7G424200 Aqcoe7G425600 Aqcoe7G425700 Aqcoe7G427400 Aqcoe7G428000 Aqcoe7G432300 Aqcoe7G434900 Aqcoe7G436800 Aqcoe7G436900 Aqcoe7G438300
